Starch and sucrose metabolism in Alistipes timonensis ERR2221390
Subsystem of AGORA2 Alistipes timonensis ERR2221390, a genome-scale metabolic model of Alistipes timonensis ERR2221390, version 2.01. It holds 9 reactions and 21 genes.

1. 1,4-beta-D-Glucan glucohydrolase (BGLA), EC 3.2.1.21
   cellobiose + H2O -> 2 D-glucose  (cytosol)
   Genes: ERR2221390.contigs.RAST.CDS.965 or ERR2221390.contigs.RAST.CDS.932 or ERR2221390.contigs.RAST.CDS.2867 or ERR2221390.contigs.RAST.CDS.2276 or ERR2221390.contigs.RAST.CDS.1405 or ERR2221390.contigs.RAST.CDS.3611 or ERR2221390.contigs.RAST.CDS.2947 or ERR2221390.contigs.RAST.CDS.3087 or ERR2221390.contigs.RAST.CDS.1831 or ERR2221390.contigs.RAST.CDS.1179
   MetaNetX MNXR6106

2. beta-glucosidase (methyl-alpha-D-glucoside) (MADGBG), EC 3.2.1.21
   H2O + alpha-Methyl-D-glucoside <-> D-glucose + methanol  (cytosol)
   Genes: ERR2221390.contigs.RAST.CDS.3611 or ERR2221390.contigs.RAST.CDS.1405 or ERR2221390.contigs.RAST.CDS.2947 or ERR2221390.contigs.RAST.CDS.1831 or ERR2221390.contigs.RAST.CDS.3087 or ERR2221390.contigs.RAST.CDS.1179 or ERR2221390.contigs.RAST.CDS.965 or ERR2221390.contigs.RAST.CDS.2867 or ERR2221390.contigs.RAST.CDS.932 or ERR2221390.contigs.RAST.CDS.2276
   MetaNetX MNXR94312

3. beta-glucosidase (MBDGBG), EC 3.2.1.21
   H2O + beta-Methylglucoside <-> D-glucose + methanol  (cytosol)
   Genes: ERR2221390.contigs.RAST.CDS.1179 or ERR2221390.contigs.RAST.CDS.1831 or ERR2221390.contigs.RAST.CDS.3087 or ERR2221390.contigs.RAST.CDS.2947 or ERR2221390.contigs.RAST.CDS.3611 or ERR2221390.contigs.RAST.CDS.1405 or ERR2221390.contigs.RAST.CDS.2276 or ERR2221390.contigs.RAST.CDS.2867 or ERR2221390.contigs.RAST.CDS.932 or ERR2221390.contigs.RAST.CDS.965
   MetaNetX MNXR94313

4. Maltose phosphorylase (MLTP4), EC 2.4.1.8
   Maltose + phosphate <-> beta D-Glucose 1-phosphate + D-glucose  (cytosol)
   Genes: ERR2221390.contigs.RAST.CDS.2328 and ERR2221390.contigs.RAST.CDS.2328
   MetaNetX MNXR93724

5. alpha,alpha-Trehalose:orthophosphate beta-D-glucosyltransferase (TREGLUDR2), EC 2.4.1.64
   phosphate + Trehalose <-> beta D-Glucose 1-phosphate + D-glucose  (cytosol)
   Genes: ERR2221390.contigs.RAST.CDS.2328 and ERR2221390.contigs.RAST.CDS.2328
   MetaNetX MNXR93767

6. glycogen phosphorylase (GLCP)
   Glycogen + phosphate -> D-Glucose 1-phosphate  (cytosol)
   Genes: ERR2221390.contigs.RAST.CDS.2628
   MetaNetX MNXR93939

7. Alpha-Glucosidase (MALT), EC 3.2.1.20
   H2O + Maltose -> 2 D-glucose  (cytosol)
   Genes: (ERR2221390.contigs.RAST.CDS.2110 or ERR2221390.contigs.RAST.CDS.3263 or ERR2221390.contigs.RAST.CDS.2858 or ERR2221390.contigs.RAST.CDS.468) or ERR2221390.contigs.RAST.CDS.1045
   KEGG R00028; MetaNetX MNXR101350

8. maltose O-acetyltransferase (MALTATr), EC 2.3.1.79
   Acetyl-CoA + Maltose <-> Acetyl-maltose + CoA  (cytosol)
   Genes: ERR2221390.contigs.RAST.CDS.3094 or ERR2221390.contigs.RAST.CDS.2498 or ERR2221390.contigs.RAST.CDS.3589
   MetaNetX MNXR3392

9. Alpha, Alpha-Trehalase (TREH), EC 3.2.1.28
   H2O + Trehalose -> 2 D-glucose  (cytosol)
   Genes: ERR2221390.contigs.RAST.CDS.1023
   KEGG R06103; MetaNetX MNXR95163